Organism: Legionella jordanis. Proteins placed by automatic annotation (unreviewed entries).

Sub-pathway: phosphatidylethanolamine from CDP-diacylglycerol
Step 2 of 2: phosphatidylserine decarboxylase (EC 4.1.1.65). Genes: psd (Ljor_2266, A0A0W0VCZ8)
  a 1,2-diacyl-sn-glycero-3-phospho-L-serine + H(+) = a 1,2-diacyl-sn-glycero-3-phosphoethanolamine + CO2 [RHEA:20828]

Pathway: phosphatidylethanolamine biosynthesis (phospholipid metabolism) in Legionella jordanis.
